A KEGG organism pathway
Organism: Helicobacter pylori 26695 (Prokaryotes > Bacteria > Campylobacterota > Helicobacter)
Genes are placed on KEGG's reference pathway by orthology. The organism may not use every step.

[Reactions]
* Acetyl-CoA <=> Acetoacetyl-CoA. 2 Acetyl-CoA <=> CoA + Acetoacetyl-CoA (R00238, EC 2.3.1.9). Catalysed by acetyl-CoA C-acetyltransferase: HP_0690.
* Acetoacetate <=> Acetoacetyl-CoA. Succinyl-CoA + Acetoacetate <=> Succinate + Acetoacetyl-CoA (R00410, EC 2.8.3.5). Catalysed by 3-oxoacid CoA-transferase subunit A: HP_0691; 3-oxoacid CoA-transferase subunit B: HP_0692.
* Succinate <=> Fumarate. Quinone + Succinate <=> Hydroquinone + Fumarate (R02164, EC 1.3.5.1). Catalysed by succinate dehydrogenase flavoprotein subunit: HP_0192; succinate dehydrogenase iron-sulfur subunit: HP_0191; succinate dehydrogenase subunit C: HP_0193.
* Pyruvate => Acetyl-CoA. 2 Reduced ferredoxin + Acetyl-CoA + CO2 + 2 H+ <=> 2 Oxidized ferredoxin + Pyruvate + CoA (R01196, EC 1.2.7.1, 1.2.7.11). Catalysed by pyruvate ferredoxin oxidoreductase alpha subunit: HP_1110; pyruvate ferredoxin oxidoreductase beta subunit: HP_1111; pyruvate ferredoxin oxidoreductase delta subunit: HP_1109; pyruvate ferredoxin oxidoreductase gamma subunit: HP_1108; 2-oxoglutarate/2-oxoacid ferredoxin oxidoreductase subunit alpha: HP_0589; 2-oxoglutarate/2-oxoacid ferredoxin oxidoreductase subunit beta: HP_0590.

[Compounds on the reference map, across all species]
Pyruvate; Acetyl-CoA; L-Glutamate; 2-Oxoglutarate; Succinate; Succinyl-CoA; Fumarate; Methanol; Butanoyl-CoA; Acetoacetate; Acetone; Succinate semialdehyde; Butanoic acid; Acetoacetyl-CoA; 4-Aminobutanoate; (S)-3-Hydroxy-3-methylglutaryl-CoA; (R)-Malate; Diacetyl; (R)-Acetoin; Crotonoyl-CoA; 4-Hydroxybutanoic acid; (R)-3-Hydroxybutanoate; (S)-3-Hydroxybutanoyl-CoA; Maleic acid; Butanal; (S)-Acetoin; Propan-2-ol; Vinylacetyl-CoA; Glutaconyl-1-CoA; Butanoylphosphate; 2-Hydroxyglutarate; (R,R)-Butane-2,3-diol; (S,S)-Butane-2,3-diol; 2-Hydroxyglutaryl-CoA; (R)-3-Hydroxybutanoyl-CoA; (R)-3-((R)-3-Hydroxybutanoyloxy)butanoate; (S)-2-Acetolactate; 1-Butanol; Poly-beta-hydroxybutyrate; 3-Butynoate; 3-Butyn-1-al; 3-Butyn-1-ol; 4-Hydroxybutyryl-CoA; Methyl acetate; meso-2,3-Butanediol; Propane; Butane

Name of this pathway: Butanoate metabolism - Helicobacter pylori 26695
KEGG pathway hpy00650
Class: Metabolism > Carbohydrate metabolism

[Related pathways]
* Glycolysis / Gluconeogenesis; Citrate cycle (TCA cycle); Alanine, aspartate and glutamate metabolism; Arginine and proline metabolism; Pyruvate metabolism; Vitamin B6 metabolism
